EMBL GEMs Thermobaculum terrenum ATCC BAA 798: Inorganic Ion Transport and Metabolism
Organism: Thermobaculum terrenum ATCC BAA 798
47 reactions and 25 genes.
The model file names no subsystems; reactions are grouped by the subsystem or pathway that their identifiers have in BiGG, VMH, KEGG or MetaCyc, so a group may be only a fragment of its pathway.

- Calcium [cytosol] + H+ [periplasm] -> H+ [cytosol] + Calcium [periplasm]. Calcium (Ca+2) transport out via proton antiport (periplasm), encoded by WP_012875311.1.
- Calcium [cytosol] + Sodium [periplasm] <-> Sodium [cytosol] + Calcium [periplasm]. Calcium / sodium antiporter (1:1), encoded by WP_012874467.1.
- 4 Cu+ + 4 H+ + O2 -> 4 Cu2+ + 2 H2O in the periplasm. Cuprous Oxidase (Cu+1) (EC 1.16.3), encoded by WP_012874485.1.
- Cu2+ [periplasm] -> Cu2+ [cytosol]. Copper transport in via permease (no H+), no gene assigned.
- ATP [cytosol] + Cu2+ [cytosol] + H2O [cytosol] -> ADP [cytosol] + H+ [cytosol] + Phosphate [cytosol] + Cu2+ [periplasm]. Copper (Cu+2) ABC transporter (periplasm) (EC 3.6.3.4), encoded by WP_012875088.1 or WP_012876389.1.
- H+ [periplasm] + 2-3-dihydroxybenzoylserine trimer-Fe-III [extracellular space] -> H+ [cytosol] + 2-3-dihydroxybenzoylserine trimer-Fe-III [periplasm]. 23dhbsz3  Fe III import, no gene assigned.
- ATP [cytosol] + H2O [cytosol] + 2-3-dihydroxybenzoylserine trimer-Fe-III [periplasm] -> ADP [cytosol] + H+ [cytosol] + Phosphate [cytosol] + 2-3-dihydroxybenzoylserine trimer-Fe-III [cytosol]. 23dhbsz3 Fe III transport via ABC system periplasm, no gene assigned.
- Reduced riboflavin + 2 2-3-dihydroxybenzoylserine trimer-Fe-III -> 2 Fe2+ + 2 H+ + Riboflavin + 2 2-3-dihydroxybenzoylserine trimer in the cytosol. Fe3dhbzs3 Fe III reduction and offloading, no gene assigned.
- H2O + 2-3-dihydroxybenzoylserine trimer -> 2,3-dihydroxybenzoylserine + 2-3-dihydroxybenzoylserine dimer in the cytosol. 23DHBS polymer hydrolase, no gene assigned.
- H2O + 2-3-dihydroxybenzoylserine dimer -> 2 2,3-dihydroxybenzoylserine in the cytosol. 23DHBS polymer hydrolase, no gene assigned.
- Fe2+ [cytosol] + H+ [periplasm] -> H+ [cytosol] + Fe2+ [periplasm]. Iron (Fe+2) transport out via proton antiport (periplasm), encoded by WP_012874926.1.
- ATP [cytosol] + H2O [cytosol] + Fe2+ [periplasm] -> ADP [cytosol] + Fe2+ [cytosol] + H+ [cytosol] + Phosphate [cytosol]. Iron (II) transport via ABC system (periplasm), encoded by WP_012875774.1.
- Fe2+ [periplasm] + H+ [periplasm] -> Fe2+ [cytosol] + H+ [cytosol]. Iron (II) transport in via proton symport (periplasm), encoded by WP_012875523.1.
- 4 Fe2+ + 4 H+ + O2 -> 4 Fe3+ + 2 H2O in the periplasm. Ferroxidase (EC 1.16.3.1), encoded by WP_012874485.1.
- Enterochelin + UDPglucose -> H+ + UDP + Enterobactin monoglycosylated in the cytosol. Glycosyl transferase, no gene assigned.
- UDPglucose + Enterobactin monoglycosylated -> H+ + UDP + Salmochelin-S4 in the cytosol. Glycosyl transferase, no gene assigned.
- Reduced FMN + Isethionic acid + O2 -> FMN + Glycolaldehyde + H+ + H2O + Sulfite in the cytosol. FMNH2-dependent monooxygenase (EC 1.14.14.5), encoded by WP_012876155.1.
- Reduced FMN + Methanesulfonate + O2 -> Formaldehyde + FMN + H+ + H2O + Sulfite in the cytosol. FMNH2-dependent monooxygenase (methanesulfonate) (EC 1.14.14.5), encoded by WP_012876155.1.
- Ethanesulfonate + Reduced FMN + O2 -> Acetaldehyde + FMN + H+ + H2O + Sulfite in the cytosol. FMNH2-dependent monooxygenase (ethanesulfonate), encoded by WP_012876155.1.
- Butanesulfonate + Reduced FMN + O2 -> Butanal + FMN + H+ + H2O + Sulfite in the cytosol. FMNH2-dependent monooxygenase (butanesulfonate) (EC 1.14.14.5), encoded by WP_012876155.1.
- Reduced FMN + O2 + Sulfoacetate -> FMN + Glyoxylate + H+ + H2O + Sulfite in the cytosol. FMNH2-dependent monooxygenase (sulfoacetate), encoded by WP_012876155.1.
- Enterochelin [periplasm] + H+ [periplasm] -> H+ [cytosol] + Enterochelin [extracellular space]. Enterochelin transport (secretion periplasm), no gene assigned.
- ATP [cytosol] + H2O [cytosol] + Hg2+ [cytosol] -> ADP [cytosol] + H+ [cytosol] + Phosphate [cytosol] + Hg2+ [periplasm]. Mercury (Hg+2) ABC transporter (periplasm), encoded by WP_012875088.1.
- Hg2+ [cytosol] + H+ [periplasm] -> H+ [cytosol] + Hg2+ [periplasm]. Mercury (Hg+2) transport out via proton antiport (periplasm), encoded by WP_012874926.1.
- 2 H+ [cytosol] + Magnesium [periplasm] <-> Magnesium [cytosol] + 2 H+ [periplasm]. Magnesium (Mg+2) transport in/out via proton antiport (periplasm), no gene assigned.
- ATP [cytosol] + H2O [cytosol] + Magnesium [periplasm] -> ADP [cytosol] + H+ [cytosol] + Magnesium [cytosol] + Phosphate [cytosol]. Magnesium (Mg+2) ABC transporter (ubtake, periplasm) (EC 3.6.3.2), encoded by WP_012874425.1 or WP_012876100.1 or WP_012876463.1 or WP_012876484.1.
- Mn2+ [cytosol] + H+ [periplasm] -> H+ [cytosol] + Mn2+ [periplasm]. Manganese (Mn+2) transport out via proton antiport (periplasm), encoded by WP_012874926.1.
- Sodium [cytosol] + H+ [periplasm] -> H+ [cytosol] + Sodium [periplasm]. Sodium transport out via proton antiport (cytoplasm to periplasm), encoded by WP_012876276.1.
- Ammonium [periplasm] <-> Ammonium [cytosol]. Ammonia reversible transport (periplasm), encoded by WP_049822994.1 (can also be spontaneous).
- O2 [periplasm] <-> O2 [cytosol]. O2 transport via diffusion (periplasm), spontaneous (no gene).
- H+ [periplasm] + Phosphate [periplasm] <-> H+ [cytosol] + Phosphate [cytosol]. Phosphate reversible transport via symport (periplasm), encoded by WP_012874086.1.
- ATP [cytosol] + H2O [cytosol] + Phosphate [periplasm] -> ADP [cytosol] + H+ [cytosol] + 2 Phosphate [cytosol]. Phosphate transport via ABC system (uptake, periplasm) (EC 3.6.3.27), encoded by WP_012876658.1 and WP_012876659.1 and WP_012876660.1 and WP_041425725.1.
- H+ [periplasm] + Salmochelin-S4 [periplasm] -> H+ [cytosol] + Salmochelin-S4 [extracellular space]. Salmochelin S4 transport secretion periplasm, no gene assigned.
- ATP [cytosol] + Cadmium [cytosol] + H2O [cytosol] -> ADP [cytosol] + H+ [cytosol] + Phosphate [cytosol] + Cadmium [periplasm]. Cadmium (Cd+2) ABC transporter (periplasm) (EC 3.6.3.46), encoded by WP_012875088.1.
- Cadmium [periplasm] -> Cadmium [cytosol]. Cadmium (+2) transport in via permease (no H+), no gene assigned.
- Cadmium [cytosol] + H+ [periplasm] -> H+ [cytosol] + Cadmium [periplasm]. Cadmium (Cd+2) transport out via proton antiport (periplasm), encoded by WP_012874926.1.
- ATP [cytosol] + Co2+ [cytosol] + H2O [cytosol] -> ADP [cytosol] + H+ [cytosol] + Phosphate [cytosol] + Co2+ [periplasm]. Cobalt (Co+2) ABC transporter (periplasm), encoded by WP_012875088.1.
- Co2+ [periplasm] -> Co2+ [cytosol]. Cobalt transport in via permease (no H+), no gene assigned.
- Co2+ [cytosol] + H+ [periplasm] -> H+ [cytosol] + Co2+ [periplasm]. Cobalt (Co+2) transport out via proton antiport (periplasm), encoded by WP_012874926.1.
- H+ [periplasm] + Potassium [periplasm] -> H+ [cytosol] + Potassium [cytosol]. Potassium transport in via proton symport (periplasm), encoded by WP_012874759.1.
- Potassium [cytosol] + H+ [periplasm] -> H+ [cytosol] + Potassium [periplasm]. Potassium transport out via proton antiport (periplasm), encoded by WP_012874215.1 or WP_012876276.1.
- ATP [cytosol] + H2O [cytosol] + Nickel [cytosol] -> ADP [cytosol] + H+ [cytosol] + Phosphate [cytosol] + Nickel [periplasm]. Nickle (Ni+2) ABC transporter (periplasm) (EC 3.6.3.24), encoded by WP_012875088.1.
- ATP [cytosol] + H2O [cytosol] + Nickel [periplasm] -> ADP [cytosol] + H+ [cytosol] + Nickel [cytosol] + Phosphate [cytosol]. Nickel transport via ABC system (uptake, periplasm) (EC 3.6.3.24), encoded by WP_012876484.1 or (WP_012874834.1 and WP_012874835.1 and WP_012874836.1).
- Nickel [cytosol] + H+ [periplasm] -> H+ [cytosol] + Nickel [periplasm]. Nickle (Ni+2) transport out via proton antiport (periplasm), encoded by WP_012874926.1.
- ATP [cytosol] + H2O [cytosol] + Zinc [cytosol] -> ADP [cytosol] + H+ [cytosol] + Phosphate [cytosol] + Zinc [periplasm]. Zinc (Zn+2) ABC transporter, efflux (periplasm) (EC 3.6.3.5), encoded by WP_012875088.1.
- Zinc [periplasm] -> Zinc [cytosol]. Zinc transport in via permease (no H+), no gene assigned.
- Zinc [cytosol] + H+ [periplasm] -> H+ [cytosol] + Zinc [periplasm]. Zinc (Zn+2) transport out via proton antiport (periplasm), encoded by WP_012874926.1.